Peptide metabolism in Mus musculus
Subsystem of Mouse-GEM, a genome-scale metabolic model of Mus musculus, version 2.1.0. It holds 251 reactions and 6 genes.

1. Hydrolysis of Alanylalanine, EC 3.4.13.18
   H2O + D-alanyl-D-alanine → 2 alanine  (cytosol)
   Genes: Cndp2
   Evidence: PMID 6993048, 4652039, 4919261, 20178671, 12473676

2. Hydrolysis of Glycylycine, EC 3.4.13.-
   H2O + Glycyl-Glycine → 2 glycine  (cytosol)
   Genes: Cndp2 or Cndp1
   Evidence: PMID 6993048, 4652039, 4919261, 20178671, 12473676

3. Hydrolysis of Glycylsarcosine, EC 3.4.14.9
   H2O + Glycylsarcosine → glycine + sarcosine  (cytosol)
   Genes: Tpp1
   Evidence: PMID 6746633, 4778946, 7171621, 3293467

4. Hydrolysis of Leucylleucine, EC 3.4.11.-
   H2O + Leucylleucine → 2 leucine  (cytosol)
   Genes: Lap3
   Evidence: PMID 1908238, 1931152

5. Hydrolysis of Glycylproline, EC 3.4.13.9
   H2O + L-Prolinylglycine → glycine + proline  (cytosol)
   Genes: Pepd
   Evidence: PMID 15552267

6. Hydrolysis of Leucylglycine
   H2O + Leucyl-Glycine → glycine + leucine  (cytosol)
   Note: most probable reaction. added during gap filling.

7. Hydrolysis of AlaArgCys
   2 H2O + Alanyl-Arginyl-Cysteine → alanine + arginine + cysteine  (cytosol)

8. Hydrolysis of ArgAlaAla
   arginine + D-alanyl-D-alanine → H2O + Arginyl-Alanyl-Alanine  (cytosol)

9. Hydrolysis of ArgGlyGly
   arginine + Glycyl-Glycine → H2O + Arginyl-Glycyl-Glycine  (cytosol)

10. Hydrolysis of AlaArgGly
   2 H2O + Alanyl-Arginyl-Glycine → alanine + arginine + glycine  (cytosol)

11. Hydrolysis of AlaAsnLeu
   2 H2O + Alanyl-Asparaginyl-Leucine → alanine + asparagine + leucine  (cytosol)

12. Hydrolysis of AlaGlyLys
   2 H2O + Alanyl-Glycyl-Lysine → alanine + glycine + lysine  (cytosol)

13. Hydrolysis of AlaHisAla
   2 H2O + Alanyl-Histidyl-Alanine → 2 alanine + histidine  (cytosol)

14. Hydrolysis of AlaLysThr
   2 H2O + Alanyl-Lysine-Threonine → alanine + lysine + threonine  (cytosol)

15. Hydrolysis of ArgAlaPhe
   2 H2O + Arginyl-Alanine-Phenylalanine → alanine + arginine + phenylalanine  (cytosol)

16. Hydrolysis of ArgAlaThr
   2 H2O + Arginyl-Alanyl-Threonine → alanine + arginine + threonine  (cytosol)

17. Hydrolysis of ArgArg
   H2O + Arginyl-Arginine → 2 arginine  (cytosol)

18. Hydrolysis of ArgArgLys
   2 H2O + Arginyl-Arginyl-Lysine → 2 arginine + lysine  (cytosol)

19. Hydrolysis of ArgArgMet
   2 H2O + Arginyl-Arginyl-Metheonine → 2 arginine + methionine  (cytosol)

20. Hydrolysis of ArgCysGly
   2 H2O + Arginyl-Cystinyl-Glycine → arginine + cysteine + glycine  (cytosol)

21. Hydrolysis of ArgCysSer
   2 H2O + Arginyl-Cystinyl-Serine → arginine + cysteine + serine  (cytosol)

22. Hydrolysis of ArgGluGlu
   2 H2O + Arginyl-Glutamyl-Glutamate → arginine + 2 glutamate  (cytosol)

23. Hydrolysis of ArgGluPro
   2 H2O + Arginyl-Glutamyl-Proline → arginine + glutamate + proline  (cytosol)

24. Hydrolysis of ArgHisThr
   2 H2O + Arginyl-Histidyl-Threonine → arginine + histidine + threonine  (cytosol)

25. Hydrolysis of ArgLeuPhe
   2 H2O + Arginyl-Leucyl-Phenylalanine → arginine + leucine + phenylalanine  (cytosol)

26. Hydrolysis of ArgLysAsp
   2 H2O + Arginyl-Lysyl-Aspartate → arginine + aspartate + lysine  (cytosol)

27. Hydrolysis of ArgPheArg
   2 H2O + Arginyl-Phenylalanine-Arginine → 2 arginine + phenylalanine  (cytosol)

28. Hydrolysis of ArgProMet
   2 H2O + Arginyl-Prolyl-Methionine → arginine + methionine + proline  (cytosol)

29. Hydrolysis of ArgProThr
   2 H2O + Arginyl-Prolyl-Threonine → arginine + proline + threonine  (cytosol)

30. Hydrolysis of ArgSerSer
   2 H2O + Arginyl-Seryl-Serine → arginine + 2 serine  (cytosol)

31. Hydrolysis of ArgTyrVal
   2 H2O + Arginyl-Tyrosyl-Valine → arginine + tyrosine + valine  (cytosol)

32. Hydrolysis of ArgValCys
   2 H2O + Arginyl-Valyl-Cysteine → arginine + cysteine + valine  (cytosol)

33. Hydrolysis of ArgValTrp
   2 H2O + Arginyl-Valyl-Tryptophan → arginine + tryptophan + valine  (cytosol)

34. Hydrolysis of TrpGlyLeu
   tryptophan + Glycylleucine → H2O + Tryptophanyl-Glycyl-Leucine  (cytosol)

35. Hydrolysis of TrpGlyPhe
   tryptophan + Glycyl-Phenylalanine → H2O + Tryptophanyl-Glycyl-Phenylalanine  (cytosol)

36. Hydrolysis of TrpProGly
   tryptophan + L-Prolinylglycine → H2O + Tryptophanyl-Prolyl-Glycine  (cytosol)

37. Hydrolysis of AsnAsnArg
   2 H2O + Asparaginyl-Asparaginyl-Arginine → arginine + 2 asparagine  (cytosol)

38. Hydrolysis of AsnCysCys
   2 H2O + Asparaginyl-Cysteinyl-Cysteine → asparagine + 2 cysteine  (cytosol)

39. Hydrolysis of AsnMetPro
   2 H2O + Asparaginyl-Methionyl-Proline → asparagine + methionine + proline  (cytosol)

40. Hydrolysis of AsnPheAsp
   2 H2O + Asparaginyl-Phenylalanyl-Aspartate → asparagine + aspartate + phenylalanine  (cytosol)

41. Hydrolysis of AsnPheCys
   2 H2O + Asparaginyl-Phenylalanyl-Cysteine → asparagine + cysteine + phenylalanine  (cytosol)

42. Hydrolysis of AsnTyrGly
   2 H2O + Asparaginyl-Tyrosyl-Glycine → asparagine + glycine + tyrosine  (cytosol)

43. Hydrolysis of AsnTyrPhe
   2 H2O + Asparaginyl-Tyrosyl-Phenylalanine → asparagine + phenylalanine + tyrosine  (cytosol)

44. Hydrolysis of AsnTyrThr
   2 H2O + Asparaginyl-Tyrosyl-Threonine → asparagine + threonine + tyrosine  (cytosol)

45. Hydrolysis of AspAlaArg
   2 H2O + Aspartyl-Alanyl-Arginine → alanine + arginine + aspartate  (cytosol)

46. Hydrolysis of AspAsnGlu
   2 H2O + Aspartyl-Asparaginyl-Glutamate → asparagine + aspartate + glutamate  (cytosol)

47. Hydrolysis of AspGlu
   H2O + Aspartyl-Glutamate → aspartate + glutamate  (cytosol)

48. Hydrolysis of AspGluPro
   2 H2O + Aspartyl-Glutamyl-Proline → aspartate + glutamate + proline  (cytosol)

49. Hydrolysis of AspGluTrp
   2 H2O + Aspartyl-Glutamyl-Tryptophan → aspartate + glutamate + tryptophan  (cytosol)

50. Hydrolysis of AspHisCys
   2 H2O + Aspartyl-Histidyl-Cysteine → aspartate + cysteine + histidine  (cytosol)

51. Hydrolysis of AspHisPro
   2 H2O + Aspartyl-Histidyl-Proline → aspartate + histidine + proline  (cytosol)

52. Hydrolysis of AspLysGlu
   2 H2O + Aspartyl-Lysyl-Glutamate → aspartate + glutamate + lysine  (cytosol)

53. Hydrolysis of AspLysHis
   2 H2O + Aspartyl-Lysyl-Histidine → aspartate + histidine + lysine  (cytosol)

54. Hydrolysis of AspMetAsp
   2 H2O + Aspartyl-Methionyl-Aspartate → 2 aspartate + methionine  (cytosol)

55. Hydrolysis of AspProLys
   2 H2O + Aspartyl-Prolyl-Lysine → aspartate + lysine + proline  (cytosol)

56. Hydrolysis of AspValAsn
   2 H2O + Aspartyl-Valyl-Asparagine → asparagine + aspartate + valine  (cytosol)

57. Hydrolysis of CysAsnMet
   2 H2O + Cystyl-Asparaginyl-Methionine → asparagine + cysteine + methionine  (cytosol)

58. Hydrolysis of CysAspPhe
   2 H2O + Cystyl-Aspartyl-Phenylalanine → aspartate + cysteine + phenylalanine  (cytosol)

59. Hydrolysis of CysCys
   H2O + Cystyl-Cysteine → 2 cysteine  (cytosol)

60. Hydrolysis of CysGlnMet
   2 H2O + Cystyl-Glutaminyl-Methionine → cysteine + glutamine + methionine  (cytosol)

61. Hydrolysis of CysGluHis
   2 H2O + Cystyl-Glutamyl-Histidine → cysteine + glutamate + histidine  (cytosol)

62. Hydrolysis of CysGluTrp
   2 H2O + Cystyl-Glutamyl-Tryptophan → cysteine + glutamate + tryptophan  (cytosol)

63. Hydrolysis of CysLeuThr
   2 H2O + Cystyl-Leucyl-Threonine → cysteine + leucine + threonine  (cytosol)

64. Hydrolysis of CysSerMet
   2 H2O + Cystyl-Seryl-Methionine → cysteine + methionine + serine  (cytosol)

65. Hydrolysis of CysTyrAsn
   2 H2O + Cystyl-Tyrosyl-Asparagine → asparagine + cysteine + tyrosine  (cytosol)

66. Hydrolysis of GlnAsnGln
   2 H2O + Glutaminyl-Asparaginyl-Glutamine → asparagine + 2 glutamine  (cytosol)

67. Hydrolysis of GlnHisHis
   2 H2O + Glutaminyl-Histidyl-Histidine → glutamine + 2 histidine  (cytosol)

68. Hydrolysis of GlnHisLys
   2 H2O + Glutaminyl-Histidyl-Lysine → glutamine + histidine + lysine  (cytosol)

69. Hydrolysis of GlnLysLys
   2 H2O + Glutaminyl-Lysyl-Lysine → glutamine + 2 lysine  (cytosol)

70. Hydrolysis of GlnLysTrp
   2 H2O + Glutaminyl-Lysyl-Tryptophan → glutamine + lysine + tryptophan  (cytosol)

71. Hydrolysis of GlnProGlu
   2 H2O + Glutaminyl-Prolyl-Glutamate → glutamate + glutamine + proline  (cytosol)

72. Hydrolysis of GlnTrpGlu
   2 H2O + Glutaminyl-Tryptophanyl-Glutamate → glutamate + glutamine + tryptophan  (cytosol)

73. Hydrolysis of GlnTyrLeu
   2 H2O + Glutaminyl-Tyrosyl-Leucine → glutamine + leucine + tyrosine  (cytosol)

74. Hydrolysis of GluArgLeu
   2 H2O + Glutamyl-Arginyl-Leucine → arginine + glutamate + leucine  (cytosol)

75. Hydrolysis of GluAsnLeu
   2 H2O + Glutamyl-Asparaginyl-Leucine → asparagine + glutamate + leucine  (cytosol)

76. Hydrolysis of GluGlu
   H2O + Glutamyl-Glutamate → 2 glutamate  (cytosol)

77. Hydrolysis of GluIleLys
   2 H2O + Glutamyl-Isoleucyl-Lysine → glutamate + isoleucine + lysine  (cytosol)

78. Hydrolysis of GluLeu
   H2O + Glutamyl-Leucine → glutamate + leucine  (cytosol)

79. Hydrolysis of GluMet
   H2O + Glutamyl-Methionine → glutamate + methionine  (cytosol)

80. Hydrolysis of GluMetHis
   2 H2O + Glutamyl-Methioninyl-Histidine → glutamate + histidine + methionine  (cytosol)

81. Hydrolysis of GluThr
   H2O + Glutamyl-Threonine → glutamate + threonine  (cytosol)

82. Hydrolysis of GluThrLys
   2 H2O + Glutamyl-Threonyl-Lysine → glutamate + lysine + threonine  (cytosol)

83. Hydrolysis of GluTrpAla
   2 H2O + Glutamyl-Tryptophanyl-Alanine → alanine + glutamate + tryptophan  (cytosol)

84. Hydrolysis of GlyHisAsn
   2 H2O + Glycyl-Histidyl-Asparagine → asparagine + glycine + histidine  (cytosol)

85. Hydrolysis of GlyHisLys
   2 H2O + Glycyl-Histidyl-Lysine → glycine + histidine + lysine  (cytosol)

86. Hydrolysis of GlyLysCys
   2 H2O + Glycyl-Lysyl-Cysteine → cysteine + glycine + lysine  (cytosol)

87. Hydrolysis of GlyLysPhe
   2 H2O + Glycyl-Lysyl-Phenylalanine → glycine + lysine + phenylalanine  (cytosol)

88. Hydrolysis of GlyTyrLys
   2 H2O + Glycyl-Tyrosyl-Lysine → glycine + lysine + tyrosine  (cytosol)

89. Hydrolysis of GlyValHis
   2 H2O + Glycyl-Valyl-Histidine → glycine + histidine + valine  (cytosol)

90. Hydrolysis of HisArgCys
   2 H2O + Histidyl-Arginyl-Cysteine → arginine + cysteine + histidine  (cytosol)

91. Hydrolysis of HisArgSer
   2 H2O + Histidyl-Arginyl-Serine → arginine + histidine + serine  (cytosol)

92. Hydrolysis of HisAsp
   H2O + Histidyl-Aspartate → aspartate + histidine  (cytosol)

93. Hydrolysis of HisCysCys
   2 H2O + Histidyl-Cystyl-Cysteine → 2 cysteine + histidine  (cytosol)

94. Hydrolysis of HisGlnAla
   2 H2O + Histidyl-Glutaminyl-Alanine → alanine + glutamine + histidine  (cytosol)

95. Hydrolysis of HisGlu
   H2O + Histidyl-Glutamate → glutamate + histidine  (cytosol)

96. Hydrolysis of HisGluGln
   2 H2O + Histidyl-Glutamyl-Glutamine → glutamate + glutamine + histidine  (cytosol)

97. Hydrolysis of HisGlyLys
   2 H2O + Histidyl-Glycyl-Lysine → glycine + histidine + lysine  (cytosol)

98. Hydrolysis of HisHisLys
   2 H2O + Histidyl-Histidyl-Lysine → 2 histidine + lysine  (cytosol)

99. Hydrolysis of HisLysAla
   2 H2O + Histidyl-Lysyl-Alanine → alanine + histidine + lysine  (cytosol)

100. Hydrolysis of HisLysGlu
   2 H2O + Histidyl-Lysyl-Glutamate → glutamate + histidine + lysine  (cytosol)

101. Hydrolysis of HisLysIle
   2 H2O + Histidyl-Lysyl-Isoleucine → histidine + isoleucine + lysine  (cytosol)

102. Hydrolysis of HisLysThr
   2 H2O + Histidyl-Lysyl-Threonine → histidine + lysine + threonine  (cytosol)

103. Hydrolysis of HisLysVal
   2 H2O + Histidyl-Lysyl-Valine → histidine + lysine + valine  (cytosol)

104. Hydrolysis of HisMet
   H2O + Histidyl-Methionine → histidine + methionine  (cytosol)

105. Hydrolysis of HisMetGln
   2 H2O + Histidyl-Methionyl-Glutamine → glutamine + histidine + methionine  (cytosol)

106. Hydrolysis of HisPheArg
   2 H2O + Histidyl-Phenylalanyl-Arginine → arginine + histidine + phenylalanine  (cytosol)

107. Hydrolysis of HisProLys
   2 H2O + Histidyl-Prolyl-Lysine → histidine + lysine + proline  (cytosol)

108. Hydrolysis of HisTrpHis
   2 H2O + Histidyl-Tryptophanyl-Histidine → 2 histidine + tryptophan  (cytosol)

109. Hydrolysis of IleArgIle
   2 H2O + Isoleucyl-Arginyl-Isoleucine → arginine + 2 isoleucine  (cytosol)

110. Hydrolysis of IleAsnHis
   2 H2O + Isoleucyl-Asparaginyl-Histidine → asparagine + histidine + isoleucine  (cytosol)

111. Hydrolysis of IleAsp
   H2O + Isolecyl-Aspartate → aspartate + isoleucine  (cytosol)

112. Hydrolysis of IleGlnGlu
   2 H2O + Isolecyl-Glutaminyl-Glutamate → glutamate + glutamine + isoleucine  (cytosol)

113. Hydrolysis of IleGlyArg
   2 H2O + Isolecyl-Glycyl-Arginine → arginine + glycine + isoleucine  (cytosol)

114. Hydrolysis of IleProLys
   2 H2O + Isolecyl-Prolyl-Lysine → isoleucine + lysine + proline  (cytosol)

115. Hydrolysis of IleSerArg
   2 H2O + Isolecyl-Seryl-Arginine → arginine + isoleucine + serine  (cytosol)

116. Hydrolysis of IleTrpTyr
   2 H2O + Isolecyl-Tryptophanyl-Tyrosine → isoleucine + tryptophan + tyrosine  (cytosol)

117. Hydrolysis of LeuAlaArg
   2 H2O + Leucyl-Alanyl-Arginine → alanine + arginine + leucine  (cytosol)

118. Hydrolysis of LeuAsnAsp
   2 H2O + Leucyl-Asparaginyl-Aspartate → asparagine + aspartate + leucine  (cytosol)

119. Hydrolysis of LeuAspLys
   2 H2O + Leucyl-Aspartyl-Lysine → aspartate + leucine + lysine  (cytosol)

120. Hydrolysis of LeuLeuTrp
   2 H2O + Leucyl-Leucyl-Tryptophan → 2 leucine + tryptophan  (cytosol)

121. Hydrolysis of LeuPro
   H2O + Leucyl-Proline → leucine + proline  (cytosol)

122. Hydrolysis of LeuProArg
   2 H2O + Leucyl-Prolyl-Arginine → arginine + leucine + proline  (cytosol)

123. Hydrolysis of LeuSerTrp
   2 H2O + Leucyl-Seryl-Tryptophan → leucine + serine + tryptophan  (cytosol)

124. Hydrolysis of LeuTrp
   H2O + Leucyl-Tryptophan → leucine + tryptophan  (cytosol)

125. Hydrolysis of LeuTrpArg
   2 H2O + Leucyl-Tryptophanyl-Arginine → arginine + leucine + tryptophan  (cytosol)

126. Hydrolysis of LeuTyrTyr
   2 H2O + Leucyl-Tyrosyl-Tyrosine → leucine + 2 tyrosine  (cytosol)

127. Hydrolysis of LeuVal
   H2O + Leucyl-Valine → leucine + valine  (cytosol)

128. Hydrolysis of LysArgLeu
   2 H2O + Lysyl-Arginyl-Leucine → arginine + leucine + lysine  (cytosol)

129. Hydrolysis of LysCysHis
   2 H2O + Lysyl-Cysteinyl-Histidine → cysteine + histidine + lysine  (cytosol)

130. Hydrolysis of LysGlnPhe
   2 H2O + Lysyl-Glutaminyl-Phenylalanine → glutamine + lysine + phenylalanine  (cytosol)

131. Hydrolysis of LysGluGlu
   2 H2O + Lysyl-Glutamyl-Glutamate → 2 glutamate + lysine  (cytosol)

132. Hydrolysis of LysLysLys
   2 H2O + Lysyl-Lysyl-Lysine → 3 lysine  (cytosol)

133. Hydrolysis of LysPheIle
   2 H2O + Lysyl-Phenylalanyl-Isoleucine → isoleucine + lysine + phenylalanine  (cytosol)

134. Hydrolysis of LysTrpArg
   2 H2O + Lysyl-Tryptophanyl-Arginine → arginine + lysine + tryptophan  (cytosol)

135. Hydrolysis of LysTyrIle
   2 H2O + Lysyl-Tyrosyl-Isoleucine → isoleucine + lysine + tyrosine  (cytosol)

136. Hydrolysis of LysValPhe
   2 H2O + Lysyl-Valyl-Phenylalanine → lysine + phenylalanine + valine  (cytosol)

137. Hydrolysis of LysValTrp
   2 H2O + Lysyl-Valyl-Tryptophan → lysine + tryptophan + valine  (cytosol)

138. Hydrolysis of MetArgLeu
   2 H2O + Methionyl-Arginyl-Leucine → arginine + leucine + methionine  (cytosol)

139. Hydrolysis of MetAsnTyr
   2 H2O + Methionyl-Asparaginyl-Tyrosine → asparagine + methionine + tyrosine  (cytosol)

140. Hydrolysis of MetGlnTyr
   2 H2O + Methionyl-Glutaminyl-Tyrosine → glutamine + methionine + tyrosine  (cytosol)

141. Hydrolysis of MetGlyArg
   2 H2O + Methionyl-Glycyl-Arginine → arginine + glycine + methionine  (cytosol)

142. Hydrolysis of MetHisLys
   2 H2O + Methionyl-Histidyl-Lysine → histidine + lysine + methionine  (cytosol)

143. Hydrolysis of MetMetIle
   2 H2O + Methionyl-Methionyl-Isoleucine → isoleucine + 2 methionine  (cytosol)

144. Hydrolysis of MetPheArg
   2 H2O + Methionyl-Phenylalanyl-Arginine → arginine + methionine + phenylalanine  (cytosol)

145. Hydrolysis of MetTrpPhe
   2 H2O + Methionyl-Tryptophanyl-Phenylalanine → methionine + phenylalanine + tryptophan  (cytosol)

146. Hydrolysis of PheAsnMet
   2 H2O + Phenylalanyl-Asparaginyl-Methionine → asparagine + methionine + phenylalanine  (cytosol)

147. Hydrolysis of PheAsp
   H2O + Phenylalanyl-Aspartate → aspartate + phenylalanine  (cytosol)

148. Hydrolysis of PheGlnPhe
   2 H2O + Phenylalanyl-Glutaminyl-Phenylalanine → glutamine + 2 phenylalanine  (cytosol)

149. Hydrolysis of PheLeu
   H2O + Phenylalanyl-Leucine → leucine + phenylalanine  (cytosol)

150. Hydrolysis of PheLeuAsp
   2 H2O + Phenylalanyl-Leucyl-Aspartate → aspartate + leucine + phenylalanine  (cytosol)

151. Hydrolysis of PheLeuHis
   2 H2O + Phenylalanyl-Leucyl-Histidine → histidine + leucine + phenylalanine  (cytosol)

152. Hydrolysis of PheLysAla
   2 H2O + Phenylalanyl-Lysyl-Alanine → alanine + lysine + phenylalanine  (cytosol)

153. Hydrolysis of PheLysPro
   2 H2O + Phenylalanyl-Lysyl-Proline → lysine + phenylalanine + proline  (cytosol)

154. Hydrolysis of PhePhe
   H2O + Phenylalanyl-Phenylalanine → 2 phenylalanine  (cytosol)

155. Hydrolysis of PhePheAsn
   2 H2O + Phenylalanyl-Phenylalaninyl-Asparagine → asparagine + 2 phenylalanine  (cytosol)

156. Hydrolysis of PhePheThr
   2 H2O + Phenylalanyl-Phenylalaninyl-Threonine → 2 phenylalanine + threonine  (cytosol)

157. Hydrolysis of PheProArg
   2 H2O + Phenylalanyl-Prolyl-Arginine → arginine + phenylalanine + proline  (cytosol)

158. Hydrolysis of PheSerTrp
   2 H2O + Phenylalanyl-Seryl-Tryptophan → phenylalanine + serine + tryptophan  (cytosol)

159. Hydrolysis of PheThrLys
   2 H2O + Phenylalanyl-Threonyl-Lysine → lysine + phenylalanine + threonine  (cytosol)

160. Hydrolysis of PheTrpLeu
   2 H2O + Phenylalanyl-Tryptophanyl-Leucine → leucine + phenylalanine + tryptophan  (cytosol)

161. Hydrolysis of PheTyr
   H2O + Phenylalanyl-Tyrosine → phenylalanine + tyrosine  (cytosol)

162. Hydrolysis of PheTyrGln
   2 H2O + Phenylalanyl-Tyrosinyl-Glutamine → glutamine + phenylalanine + tyrosine  (cytosol)

163. Hydrolysis of PheTyrLys
   2 H2O + Phenylalanyl-Tyrosinyl-Lysine → lysine + phenylalanine + tyrosine  (cytosol)

164. Hydrolysis of ProArgAsp
   2 H2O + Prolyl-Arginyl-Aspartate → arginine + aspartate + proline  (cytosol)

165. Hydrolysis of ProArgCys
   2 H2O + Prolyl-Arginyl-Cysteine → arginine + cysteine + proline  (cytosol)

166. Hydrolysis of ProAsnCys
   2 H2O + Prolyl-Asparaginyl-Cysteine → asparagine + cysteine + proline  (cytosol)

167. Hydrolysis of ProCys
   H2O + Prolyl-Cysteine → cysteine + proline  (cytosol)

168. Hydrolysis of ProGlnPro
   2 H2O + Prolyl-Glutaminyl-Proline → glutamine + 2 proline  (cytosol)

169. Hydrolysis of ProGluLys
   2 H2O + Prolyl-Glutamatsyl-Lysine → glutamate + lysine + proline  (cytosol)

170. Hydrolysis of ProHis
   H2O + Prolyl-Histidine → histidine + proline  (cytosol)

171. Hydrolysis of ProHisTyr
   2 H2O + Prolyl-Histidyl-Tyrosine → histidine + proline + tyrosine  (cytosol)

172. Hydrolysis of ProLeuArg
   2 H2O + Prolyl-Leucyl-Arginine → arginine + leucine + proline  (cytosol)

173. Hydrolysis of ProLysPro
   2 H2O + Prolyl-Lysyl-Proline → lysine + 2 proline  (cytosol)

174. Hydrolysis of ProPhe
   H2O + Prolyl-Phenylalanine → phenylalanine + proline  (cytosol)

175. Hydrolysis of ProProArg
   2 H2O + Prolyl-Prolyl-Arginine → arginine + 2 proline  (cytosol)

176. Hydrolysis of ProProPro
   2 H2O + Prolyl-Prolyl-Proline → 3 proline  (cytosol)

177. Hydrolysis of ProTrpLys
   2 H2O + Prolyl-Tryptophanyl-Lysine → lysine + proline + tryptophan  (cytosol)

178. Hydrolysis of ProTrpThr
   2 H2O + Prolyl-Tryptophanyl-Threonine → proline + threonine + tryptophan  (cytosol)

179. Hydrolysis of ProValGln
   2 H2O + Prolyl-Valyl-Glutamine → glutamine + proline + valine  (cytosol)

180. Hydrolysis of SerArgAla
   2 H2O + Seryl-Arginyl-Alanine → alanine + arginine + serine  (cytosol)

181. Hydrolysis of SerArgTrp
   2 H2O + Seryl-Arginyl-Tryptophan → arginine + serine + tryptophan  (cytosol)

182. Hydrolysis of SerCysArg
   2 H2O + Seryl-Cysteinyl-Arginine → arginine + cysteine + serine  (cytosol)

183. Hydrolysis of SerGlyGlu
   2 H2O + Seryl-Glycyl-Glutamate → glutamate + glycine + serine  (cytosol)

184. Hydrolysis of SerLysHis
   2 H2O + Seryl-Lysyl-Histidine → histidine + lysine + serine  (cytosol)

185. Hydrolysis of SerPheLys
   2 H2O + Seryl-Phenylalanyl-Lysine → lysine + phenylalanine + serine  (cytosol)

186. Hydrolysis of SerTrpHis
   2 H2O + Seryl-Tryptophanyl-Histidine → histidine + serine + tryptophan  (cytosol)

187. Hydrolysis of ThrArgTyr
   2 H2O + Threonyl-Arginyl-Tyrosine → arginine + threonine + tyrosine  (cytosol)

188. Hydrolysis of ThrAsnTyr
   2 H2O + Threonyl-Asparaginyl-Tyrosine → asparagine + threonine + tyrosine  (cytosol)

189. Hydrolysis of ThrGlnGlu
   2 H2O + Threonyl-Glutaminyl-Glutamate → glutamate + glutamine + threonine  (cytosol)

190. Hydrolysis of ThrGlnTyr
   2 H2O + Threonyl-Glutaminyl-Tyrosine → glutamine + threonine + tyrosine  (cytosol)

191. Hydrolysis of ThrHisHis
   2 H2O + Threonyl-Histidinyl-Histidine → 2 histidine + threonine  (cytosol)

192. Hydrolysis of ThrIleArg
   2 H2O + Threonyl-Isoleucyl-Arginine → arginine + isoleucine + threonine  (cytosol)

193. Hydrolysis of ThrMetArg
   2 H2O + Threonyl-Methionyl-Arginine → arginine + methionine + threonine  (cytosol)

194. Hydrolysis of ThrPheArg
   2 H2O + Threonyl-Phenylalanyl-Arginine → arginine + phenylalanine + threonine  (cytosol)

195. Hydrolysis of ThrSerArg
   2 H2O + Threonyl-Seryl-Arginine → arginine + serine + threonine  (cytosol)

196. Hydrolysis of ThrThrArg
   2 H2O + Threonyl-Threonyl-Arginine → arginine + 2 threonine  (cytosol)

197. Hydrolysis of ThrTyrMet
   2 H2O + Threonyl-Tyrosyl-Methionine → methionine + threonine + tyrosine  (cytosol)

198. Hydrolysis of TrpAlaPro
   2 H2O + Tryptophanyl-Alanyl-Proline → alanine + proline + tryptophan  (cytosol)

199. Hydrolysis of TrpArgAla
   2 H2O + Tryptophanyl-Arginyl-Alanine → alanine + arginine + tryptophan  (cytosol)

200. Hydrolysis of TrpAspAsp
   2 H2O + Tryptophanyl-Aspartyl-Aspartate → 2 aspartate + tryptophan  (cytosol)

201. Hydrolysis of TrpGlnGln
   2 H2O + Tryptophanyl-Glutaminyl-Glutamine → 2 glutamine + tryptophan  (cytosol)

202. Hydrolysis of TrpGluGly
   2 H2O + Tryptophanyl-Glutamyl-Glycine → glutamate + glycine + tryptophan  (cytosol)

203. Hydrolysis of TrpGluLeu
   2 H2O + Tryptophanyl-Glutamyl-Leucine → glutamate + leucine + tryptophan  (cytosol)

204. Hydrolysis of TrpGluPro
   2 H2O + Tryptophanyl-Glutamyl-Proline → glutamate + proline + tryptophan  (cytosol)

205. Hydrolysis of TrpGluTyr
   2 H2O + Tryptophanyl-Glutamyl-Tyrosine → glutamate + tryptophan + tyrosine  (cytosol)

206. Hydrolysis of TrpGlyVal
   2 H2O + Tryptophanyl-Glycyl-Valine → glycine + tryptophan + valine  (cytosol)

207. Hydrolysis of TrpHisMet
   2 H2O + Tryptophanyl-Histidyl-Methionine → histidine + methionine + tryptophan  (cytosol)

208. Hydrolysis of TrpIleLys
   2 H2O + Tryptophanyl-Isoleucyl-Lysine → isoleucine + lysine + tryptophan  (cytosol)

209. Hydrolysis of TrpIleTrp
   2 H2O + Tryptophanyl-Isoleucyl-Tryptophan → isoleucine + 2 tryptophan  (cytosol)

210. Hydrolysis of TrpLeuVal
   2 H2O + Tryptophanyl-Leucyl-Valine → leucine + tryptophan + valine  (cytosol)

211. Hydrolysis of TrpLys
   H2O + Tryptophanyl-Lysine → lysine + tryptophan  (cytosol)

212. Hydrolysis of TrpMetArg
   2 H2O + Tryptophanyl-Methionyl-Arginine → arginine + methionine + tryptophan  (cytosol)

213. Hydrolysis of TrpMetVal
   2 H2O + Tryptophanyl-Methionyl-Valine → methionine + tryptophan + valine  (cytosol)

214. Hydrolysis of TrpPhe
   H2O + Tryptophanyl-Phenylalanine → phenylalanine + tryptophan  (cytosol)

215. Hydrolysis of TrpProLeu
   2 H2O + Tryptophanyl-Prolyl-Leucine → leucine + proline + tryptophan  (cytosol)

216. Hydrolysis of TrpProVal
   2 H2O + Tryptophanyl-Prolyl-Valine → proline + tryptophan + valine  (cytosol)

217. Hydrolysis of TrpSerTyr
   2 H2O + Tryptophanyl-Seryl-Tyrosine → serine + tryptophan + tyrosine  (cytosol)

218. Hydrolysis of TrpThrGlu
   2 H2O + Tryptophanyl-Threonyl-Glutamate → glutamate + threonine + tryptophan  (cytosol)

219. Hydrolysis of TrpThrIle
   2 H2O + Tryptophanyl-Threonyl-Isoleucine → isoleucine + threonine + tryptophan  (cytosol)

220. Hydrolysis of TrpThrTyr
   2 H2O + Tryptophanyl-Threonyl-Tyrosine → threonine + tryptophan + tyrosine  (cytosol)

221. Hydrolysis of TrpTyrGln
   2 H2O + Tryptophanyl-Tyrosyl-Glutamine → glutamine + tryptophan + tyrosine  (cytosol)

222. Hydrolysis of TrpTyrTyr
   2 H2O + Tryptophanyl-Tyrosyl-Tyrosine → tryptophan + 2 tyrosine  (cytosol)

223. Hydrolysis of TrpValAsp
   2 H2O + Tryptophanyl-Valyl-Aspartate → aspartate + tryptophan + valine  (cytosol)

224. Hydrolysis of TyrAla
   H2O + Tyrosyl-Alanine → alanine + tyrosine  (cytosol)

225. Hydrolysis of TyrAlaPhe
   2 H2O + Tyrosyl-Alaninyl-Phenylalanine → alanine + phenylalanine + tyrosine  (cytosol)

226. Hydrolysis of TyrArgGlu
   2 H2O + Tyrosyl-Arginyl-Glutamate → arginine + glutamate + tyrosine  (cytosol)

227. Hydrolysis of TyrArgSer
   2 H2O + Tyrosyl-Arginyl-Serine → arginine + serine + tyrosine  (cytosol)

228. Hydrolysis of TyrAspArg
   2 H2O + Tyrosyl-Aspartyl-Arginine → arginine + aspartate + tyrosine  (cytosol)

229. Hydrolysis of TyrCysGly
   2 H2O + Tyrosyl-Cysteinyl-Glycine → cysteine + glycine + tyrosine  (cytosol)

230. Hydrolysis of TyrCysThr
   2 H2O + Tyrosyl-Cysteinyl-Threonine → cysteine + threonine + tyrosine  (cytosol)

231. Hydrolysis of TyrGlu
   H2O + Tyrosyl-Glutamate → glutamate + tyrosine  (cytosol)

232. Hydrolysis of TyrLeuArg
   2 H2O + Tyrosyl-Leucyl-Arginine → arginine + leucine + tyrosine  (cytosol)

233. Hydrolysis of TyrPheTyr
   2 H2O + Tyrosyl-Phenylalanyl-Tyrosine → phenylalanine + 2 tyrosine  (cytosol)

234. Hydrolysis of TyrThr
   H2O + Tyrosyl-Threonine → threonine + tyrosine  (cytosol)

235. Hydrolysis of TyrTrpPhe
   2 H2O + Tyrosyl-Tryptophanyl-Phenylalanine → phenylalanine + tryptophan + tyrosine  (cytosol)

236. Hydrolysis of TyrTyr
   H2O + Tyrosyl-Tyrosine → 2 tyrosine  (cytosol)

237. Hydrolysis of TyrValMet
   2 H2O + Tyrosyl-Valyl-Methionine → methionine + tyrosine + valine  (cytosol)

238. Hydrolysis of ValArgGly
   2 H2O + Valyl-Arginyl-Glycine → arginine + glycine + valine  (cytosol)

239. Hydrolysis of ValHisAsn
   2 H2O + Valyl-Histidyl-Asparagine → asparagine + histidine + valine  (cytosol)

240. Hydrolysis of ValLeuPhe
   2 H2O + Valyl-Leucyl-Phenylalanine → leucine + phenylalanine + valine  (cytosol)

241. Hydrolysis of ValLysTyr
   2 H2O + Valyl-Lysyl-Tyrosine → lysine + tyrosine + valine  (cytosol)

242. Hydrolysis of ValPheArg
   2 H2O + Valyl-Phenylalanyl-Arginine → arginine + phenylalanine + valine  (cytosol)

243. Hydrolysis of ValProTrp
   2 H2O + Valyl-Prolyl-Tryptophan → proline + tryptophan + valine  (cytosol)

244. Hydrolysis of ValSerArg
   2 H2O + Valyl-Seryl-Arginine → arginine + serine + valine  (cytosol)

245. Hydrolysis of ValTrpPhe
   2 H2O + Valyl-Tryptophanyl-Phenylalanine → phenylalanine + tryptophan + valine  (cytosol)

246. Hydrolysis of ValTrpVal
   2 H2O + Valyl-Tryptophanyl-Valine → tryptophan + 2 valine  (cytosol)

247. Hydrolysis of ValVal
   H2O + Valyl-Valine → 2 valine  (cytosol)

248. Hydrolysis of TrpGlyAsp
   2 H2O + Tryptophanyl-Glycyl-Aspartate → aspartate + glycine + tryptophan  (cytosol)

249. Hydrolysis of Glycylleucine, EC 3.4.13.-
   H2O + Glycylleucine → glycine + leucine  (cytosol)
   Genes: Dpep1 or Cndp2
   Evidence: PMID 4074331, 964683

250. Hydrolysis of Glycylphenylalanine
   H2O + Glycyl-Phenylalanine → glycine + phenylalanine  (cytosol)
   Note: most probable reaction. added during gap filling.

251. Hydrolysis of Prolylglycine, EC 3.4.13.9
   H2O + Glycylproline → glycine + proline  (cytosol)
   Genes: Pepd
   Evidence: PMID 14580160, 2317925, 18340504, 5817414

Genes: Cndp2, Cndp1, Tpp1, Lap3, Pepd, Dpep1